Organism: Gossypium mustelinum. Proteins placed by automatic annotation (unreviewed entries).

Sub-pathway: UDP-alpha-D-glucuronate from UDP-alpha-D-glucose
Step 1 of 1: UDP-glucose 6-dehydrogenase (EC 1.1.1.22). Genes: E1A91_D13G093200v1 (A0A5D2RZB6), E1A91_D12G079800v1 (A0A5D2SC52), E1A91_D12G186200v1 (A0A5D2SFC7), E1A91_D12G262700v1 (A0A5D2SJ44), E1A91_D07G079600v1 (A0A5D2U5J7), E1A91_D02G153500v1 (A0A5D2VX19), E1A91_A13G090400v1 (A0A5D2WFQ8), E1A91_A12G078900v1 (A0A5D2WR40), E1A91_A12G175300v1 (A0A5D2WVB5), E1A91_A11G081500v1 (A0A5D2X3Z4), E1A91_A07G078000v1 (A0A5D2YHF4), E1A91_A03G119400v1 (A0A5D2ZY84)
  UDP-alpha-D-glucose + 2 NAD(+) + H2O = UDP-alpha-D-glucuronate + 2 NADH + 3 H(+) [RHEA:23596]

Pathway: UDP-alpha-D-glucuronate biosynthesis (nucleotide-sugar biosynthesis) in Gossypium mustelinum.
